Glycerophospholipid metabolism in Microbacterium paludicola

Class: Membrane lipid metabolism. Proteins placed by automatic annotation (unreviewed entries).

Member: glycerol-3-phosphate dehydrogenase [NAD(P)(+)] (EC 1.1.1.94); glycerol-3-phosphate dehydrogenase (NAD(+)) (EC 1.1.1.8). Genes: gpsA (E4U02_00045, A0A4Y9FYF4)
  sn-glycerol 3-phosphate + NAD(+) = dihydroxyacetone phosphate + NADH + H(+) [RHEA:11092]
  sn-glycerol 3-phosphate + NADP(+) = dihydroxyacetone phosphate + NADPH + H(+) [RHEA:11096]
